L-proline biosynthesis in Cepphus grylle

Class: Amino-acid biosynthesis. Proteins placed by automatic annotation (unreviewed entries).

Sub-pathway: L-glutamate 5-semialdehyde from L-glutamate
Step 2 of 2: glutamate-5-semialdehyde dehydrogenase (EC 1.2.1.41); glutamate 5-kinase (EC 2.7.2.11). Genes: Aldh18a1 (CEPGRY_R13118, A0A7L3RTK4)
  L-glutamate 5-semialdehyde + phosphate + NADP(+) = L-glutamyl 5-phosphate + NADPH + H(+) [RHEA:19541]
  L-glutamate + ATP = L-glutamyl 5-phosphate + ADP [RHEA:14877]

Sub-pathway: L-glutamate 5-semialdehyde from L-ornithine
Step 1 of 1: ornithine aminotransferase (EC 2.6.1.13). Genes: Oat (CEPGRY_R05620, A0A7L3RSG8)
  a 2-oxocarboxylate + L-ornithine = L-glutamate 5-semialdehyde + an L-alpha-amino acid [RHEA:13877]
  L-ornithine + 2-oxoglutarate = L-glutamate 5-semialdehyde + L-glutamate [RHEA:25160]

Sub-pathway: L-proline from L-glutamate 5-semialdehyde
Step 1 of 1: pyrroline-5-carboxylate reductase (EC 1.5.1.2). Genes: Pycr3 (CEPGRY_R06593, A0A7L3R4E0)
  L-proline + NAD(+) = (S)-1-pyrroline-5-carboxylate + NADH + 2 H(+) [RHEA:14105]
  L-proline + NADP(+) = (S)-1-pyrroline-5-carboxylate + NADPH + 2 H(+) [RHEA:14109]
Step 1 of 1: pyrroline-5-carboxylate reductase (EC 1.5.1.2). Genes: Pycr2 (CEPGRY_R00531, A0A7L3RWE6)
  L-proline + NADP(+) = (S)-1-pyrroline-5-carboxylate + NADPH + 2 H(+) [RHEA:14109]
  L-proline + NAD(+) = (S)-1-pyrroline-5-carboxylate + NADH + 2 H(+) [RHEA:14105]
